Fructose and mannose metabolism in Haemophilus aegyptius ATCC 11116
Subsystem of AGORA2 Haemophilus aegyptius ATCC 11116, a genome-scale metabolic model of Haemophilus aegyptius ATCC 11116, version 2.01. It holds 4 reactions and 4 genes.
Reactions are grouped by the subsystem they have in other AGORA2 strains.

reaction | equation | compartment | EC | gene rule | PMID
D-Fructose 1-Phosphate D-Glyceraldehyde-3-Phosphate-Lyase | D-Fructose 1-phosphate <=> Dihydroxyacetone phosphate + D-Glyceraldehyde | cytoplasm | 4.1.2.13 | HMPREF9095_RS08235 | -
L-fuculose 1-phosphate aldolase | L-Fuculose 1-phosphate <=> Dihydroxyacetone phosphate + (S)-lactaldehyde | cytoplasm | 4.1.2.17 | HMPREF9095_RS07070 | -
L-fucose isomerase | L-fucose <=> L-fuculose | cytoplasm | 5.3.1.25 | HMPREF9095_RS07055 | -
L-fuculokinase | ATP + L-fuculose => ADP + L-Fuculose 1-phosphate + H+ | cytoplasm | 2.7.1.51 | HMPREF9095_RS07060 | -

Genes: HMPREF9095_RS08235, HMPREF9095_RS07055, HMPREF9095_RS07060, HMPREF9095_RS07070